UMP biosynthesis via salvage pathway in Intestinibaculum porci

Class: Pyrimidine metabolism. Proteins placed by automatic annotation (unreviewed entries).

Sub-pathway: UMP from uracil
Step 1 of 1: uracil phosphoribosyltransferase (EC 2.4.2.9). Genes: upp (SG0102_29800, A0A3G9JC11)
  UMP + diphosphate = 5-phospho-alpha-D-ribose 1-diphosphate + uracil [RHEA:13017]

Sub-pathway: UMP from uridine
Step 1 of 1: uridine/cytidine kinase (EC 2.7.1.48). Genes: udk (SG0102_09350, A0A3G9JJ79)
  uridine + ATP = UMP + ADP + H(+) [RHEA:16825]
  cytidine + ATP = CMP + ADP + H(+) [RHEA:24674]
